A KEGG organism pathway
Organism: Mustela lutreola (European mink) (Eukaryotes > Animals > Mammals > Carnivora)
The steps and any description are KEGG's general ones. This genome's genes are matched to them by orthology.

Interactions and regulation (reference wiring, genes placed by orthology):
Key: -> activation, -| inhibition, => induced expression, =| repressed expression, --- binding, -+- dissociation, ..> indirect effect, -/- lost interaction, ... state change.
TLR2 -> MYD88
MYD88 -> IRAK4/IRAK1
IRAK4/IRAK1 -> TAB1/TAB2
NFKB1/RELA -+- NFKBIB/NFKBIA/NFKBIE
NFKB1/RELA => TNF; IL6
FAS -> FADD
FADD -> CASP8
CASP8 -> CASP3; BID
BID -> BAX/BAK1
BAX/BAK1 -> 131829521 [CYC]/131833963 [CYC]/131834139 [CYC] (indirect effect)
131829521 [CYC]/131833963 [CYC]/131834139 [CYC] -> APAF1
APAF1 -> CASP9
CASP9 -> CASP3
EIF2AK2 -> FADD
RIGI -> MAVS
MAVS -> the complex of TRAF6 + MAP3K7 + TAB1/TAB2; TRAF3
the complex of TRAF6 + MAP3K7 + TAB1/TAB2 -> CHUK/IKBKB/IKBKG (phosphorylation)
CHUK/IKBKB/IKBKG phosphorylates NFKBIB/NFKBIA/NFKBIE
TRAF3 -> the complex of TBK1 + IKBKE
the complex of TBK1 + IKBKE -> IRF7; IRF3 (phosphorylation)
IRF3 => 131812130 [IFNA] group (131812130 [IFNA], 131812466 [IFNA], 131812513 [IFNA], 131812526 [IFNA], 131812530 [IFNA], 131812531 [IFNA], 131812533 [IFNA], 131812535 [IFNA], 131812554 [IFNA], 131812572 [IFNA], 131812581 [IFNA], 131812595 [IFNA], 131812613 [IFNA], 131812617 [IFNA], 131812618 [IFNA], 131812658 [IFNA], 131812659 [IFNA], 131812838 [IFNA]); IFNB1
IRF7 => 131812130 [IFNA] group; IFNB1
IFNB1 group (IFNB1, 131812130 [IFNA], 131812466 [IFNA], 131812513 [IFNA], 131812526 [IFNA], 131812530 [IFNA], 131812531 [IFNA], 131812533 [IFNA], 131812535 [IFNA], 131812554 [IFNA], 131812572 [IFNA], 131812581 [IFNA], 131812595 [IFNA], 131812613 [IFNA], 131812617 [IFNA], 131812618 [IFNA], 131812658 [IFNA], 131812659 [IFNA], 131812838 [IFNA]) -> IFNAR1
IFNAR1 -> JAK1; TYK2
JAK1 -> the complex of STAT1 + STAT2 + IRF9
the complex of STAT1 + STAT2 + IRF9 => EIF2AK2; OAS1/131811001 [OAS]; IRF7; CXCL10; ISG15/131810358 [ISG15]
TYK2 -> the complex of STAT1 + STAT2 + IRF9
the complex of TAP1/TAP2 + TAPBP --- the complex of PDIA3 + CALR
the complex of PDIA3 + CALR --- 131832674 [MHC1] group (131832674 [MHC1], 131833285 [MHC1], 131834381 [MHC1], 131834384 [MHC1], 131834396 [MHC1])
131832674 [MHC1] group --- B2M
the complex of SIN3A + SAP30L/SAP30 + CIRSR + NCOR2 + HDAC1/HDAC2 -| RBPJL/RBPJ
RBPJL/RBPJ => CR2; HES1; FCER2; RUNX3; MYC
USP7 -> TP53
TP53 => CDKN1A; GADD45A/GADD45G/GADD45B; BAX; BAK1; DDB2; POLK
TRAF3/TRAF5 -> PIK3CD group (PIK3CD, PIK3CB, PIK3CA, PIK3R3, PIK3R2, PIK3R1); MAP3K14 (indirect effect)
MAP3K14 -> CHUK (phosphorylation)
CHUK -> RELB/NFKB2 (phosphorylation)
RELB/NFKB2 => FCER2; ENTPD8/ENTPD3/ENTPD1; CD40; CD44; ITGAL; CD58; ICAM1; VIM; TNFAIP3; BCL2
PIK3CD group -> Phosphatidylinositol-3,4,5-trisphosphate
Phosphatidylinositol-3,4,5-trisphosphate -> AKT3/AKT2/AKT1
NFKB1/RELA => FCER2; ENTPD8/ENTPD3/ENTPD1; CD40; CD44; ITGAL; CD58; ICAM1; VIM; TNFAIP3; BCL2
MDM2 -| TP53 (ubiquitination)
TRADD -> MAP3K14 (indirect effect)
TRADD -> the complex of TRAF6 + TAB1/TAB2 + MAP3K7; the complex of TRAF2 + RIPK1
the complex of TRAF2 + RIPK1 -> MAP2K3/MAP2K6
MAP2K3/MAP2K6 -> MAPK13 group (MAPK13, MAPK14, MAPK12, MAPK11) (phosphorylation)
MAPK13 group -> JUN (phosphorylation)
JUN => FCER2; ENTPD8/ENTPD3/ENTPD1; CD40; CD44; ITGAL; CD58; ICAM1; VIM; TNFAIP3; BCL2
MAP3K7 -> CHUK/IKBKB/IKBKG; MAP2K4/MAP2K7 (phosphorylation)
MAP2K4/MAP2K7 -> MAPK8/MAPK10/MAPK9 (phosphorylation)
MAPK8/MAPK10/MAPK9 -> JUN (phosphorylation)
NEDD4 -| LYN; SYK (ubiquitination)
SYK -> PIK3CD group
PIK3CD group -> RAC1
LYN -> PIK3CD group
JAK3 -> the complex of STAT1 + STAT3
SKP2 -| CDKN1B (ubiquitination)
CDKN1B -| the complex of CDK4/CDK6 + CCND1/CCND2/CCND3; the complex of CDK2 + CCNA1 group (CCNA1, CCNA2, CCNE1, CCNE2)
the complex of CDK2 + CCNA1 group phosphorylates RB1
RB1 -+- E2F1/E2F2/E2F3
the complex of CDK4/CDK6 + CCND1/CCND2/CCND3 phosphorylates RB1
CDKN1A -| the complex of CDK4/CDK6 + CCND1/CCND2/CCND3; the complex of CDK2 + CCNA1 group
SKP2 -> RB1 (ubiquitination)
LYN -> the complex of BTK + BLNK
LYN -> LYN (indirect effect)
the complex of BTK + BLNK -> PLCG2
PLCG2 -> D-myo-Inositol 1,4,5-trisphosphate
SYK -> the complex of BTK + BLNK
SYK -> SYK (indirect effect)

Genes:
PIK3CD (131809015): phosphatidylinositol 4,5-bisphosphate 3-kinase catalytic subunit delta isoform isoform X1 [K00922; EC 2.7.1.153]
PIK3CB (131824589): phosphatidylinositol 4,5-bisphosphate 3-kinase catalytic subunit beta isoform isoform X1 [K00922; EC 2.7.1.153]
PIK3CA (131824847): phosphatidylinositol 4,5-bisphosphate 3-kinase catalytic subunit alpha isoform [K00922; EC 2.7.1.153]
ENTPD8 (131812929): ectonucleoside triphosphate diphosphohydrolase 8 isoform X1 [K01510; EC 3.6.1.5]
ENTPD3 (131824335): ectonucleoside triphosphate diphosphohydrolase 3 [K01510; EC 3.6.1.5]
ENTPD1 (131828614): ectonucleoside triphosphate diphosphohydrolase 1 [K01510; EC 3.6.1.5]
APAF1 (131839300): apoptotic protease-activating factor 1 isoform X1 [K02084]
CDK4 (131838541): cyclin-dependent kinase 4 isoform X1 [K02089; EC 2.7.11.22]
CDK6 (131829369): cyclin-dependent kinase 6 [K02091; EC 2.7.11.22]
BAX (131817775): apoptosis regulator BAX [K02159]
BCL2 (131811845): apoptosis regulator Bcl-2 isoform X1 [K02161]
CASP3 (131820467): caspase-3 [K02187; EC 3.4.22.56]
CDK2 (131838622): cyclin-dependent kinase 2 isoform X1 [K02206; EC 2.7.11.22]
FADD (131817074): FAS-associated death domain protein isoform X1 [K02373]
NFKB1 (131829855): nuclear factor NF-kappa-B p105 subunit isoform X1 [K02580]
NFKBIB (131817751): NF-kappa-B inhibitor beta isoform X1 [K02581]
PIK3R3 (131810162): phosphatidylinositol 3-kinase regulatory subunit gamma isoform X1 [K02649]
PIK3R2 (131823754): phosphatidylinositol 3-kinase regulatory subunit beta [K02649]
PIK3R1 (131832309): phosphatidylinositol 3-kinase regulatory subunit alpha isoform X1 [K02649]
RIPK1 (131834461): receptor-interacting serine/threonine-protein kinase 1 [K02861; EC 2.7.11.1]
PSMD2 (131824790): 26S proteasome non-ATPase regulatory subunit 2 [K03028]
PSMD4 (131808866): 26S proteasome non-ATPase regulatory subunit 4 [K03029]
PSMD14 (131827172): 26S proteasome non-ATPase regulatory subunit 14 [K03030]
PSMD8 (131817762): 26S proteasome non-ATPase regulatory subunit 8 [K03031]
PSMD1 (131827346): 26S proteasome non-ATPase regulatory subunit 1 [K03032]
PSMD3 (131816097): 26S proteasome non-ATPase regulatory subunit 3 [K03033]
PSMD12 (131816183): 26S proteasome non-ATPase regulatory subunit 12 [K03035]
PSMD11 (131816024): 26S proteasome non-ATPase regulatory subunit 11 [K03036]
PSMD6 (131824095): 26S proteasome non-ATPase regulatory subunit 6 [K03037]
PSMD7 (131818093): 26S proteasome non-ATPase regulatory subunit 7 [K03038]
PSMD13 (131818523): 26S proteasome non-ATPase regulatory subunit 13 isoform X1 [K03039]
131811027: 26S proteasome regulatory subunit T1 [K03061]
PSMC2 (131829278): 26S proteasome regulatory subunit 7 [K03061]
131815002: 26S proteasome regulatory subunit T2 [K03062]
PSMC1 (131836774): 26S proteasome regulatory subunit 4 [K03062]
PSMC4 (131818300): 26S proteasome regulatory subunit 6B [K03063]
PSMC6 (131836571): 26S proteasome regulatory subunit 10B isoform X1 [K03064]
PSMC3 (131812443): 26S proteasome regulatory subunit 6A [K03065]
131823718: 26S proteasome regulatory subunit T5 [K03065]
PSMC5 (131816915): 26S proteasome regulatory subunit 8 isoform X1 [K03066]
TNF (131834372): tumor necrosis factor isoform X1 [K03156]
CD40 (131807685): tumor necrosis factor receptor superfamily member 5 [K03160]
TRADD (131817910): tumor necrosis factor receptor type 1-associated DEATH domain protein isoform X1 [K03171]
TRAF2 (131812685): TNF receptor-associated factor 2 isoform X1 [K03173; EC 2.3.2.27]
TRAF3 (131837014): TNF receptor-associated factor 3 isoform X1 [K03174]
TRAF6 (131811444): TNF receptor-associated factor 6 [K03175; EC 2.3.2.27]
POLK (131832361): DNA polymerase kappa [K03511; EC 2.7.7.7]
SKP2 (131831657): S-phase kinase-associated protein 2 [K03875]
CR2 (131814396): complement receptor type 2 [K04012]
MYC (131826401): myc proto-oncogene protein [K04377]
FAS (131830067): tumor necrosis factor receptor superfamily member 6 [K04390]
RAC1 (131819826): ras-related C3 botulinum toxin substrate 1 isoform X1 [K04392]
CASP8 (131827572): caspase-8 isoform X1 [K04398; EC 3.4.22.61]
CASP9 (131809520): caspase-9 isoform X1 [K04399; EC 3.4.22.62]
GADD45A (131809793): growth arrest and DNA damage-inducible protein GADD45 alpha [K04402]
GADD45G (131812894): growth arrest and DNA damage-inducible protein GADD45 gamma isoform X1 [K04402]
GADD45B (131823251): growth arrest and DNA damage-inducible protein GADD45 beta [K04402]
TAB1 (131839494): TGF-beta-activated kinase 1 and MAP3K7-binding protein 1 isoform X1 [K04403]
TAB2 (131833695): TGF-beta-activated kinase 1 and MAP3K7-binding protein 2 isoform X1 [K04404]
MAP3K7 (131833596): mitogen-activated protein kinase kinase kinase 7 isoform X1 [K04427; EC 2.7.11.25]
MAP2K4 (131815673): dual specificity mitogen-activated protein kinase kinase 4 isoform X1 [K04430; EC 2.7.12.2]
MAP2K7 (131823426): dual specificity mitogen-activated protein kinase kinase 7 isoform X1 [K04431; EC 2.7.12.2]
MAP2K3 (131816095): dual specificity mitogen-activated protein kinase kinase 3 [K04432; EC 2.7.12.2]
MAP2K6 (131816040): dual specificity mitogen-activated protein kinase kinase 6 isoform X1 [K04433; EC 2.7.12.2]
MAPK8 (131828723): mitogen-activated protein kinase 8 isoform X1 [K04440; EC 2.7.11.24]
MAPK10 (131831160): mitogen-activated protein kinase 10 isoform X1 [K04440; EC 2.7.11.24]
MAPK9 (131832665): mitogen-activated protein kinase 9 isoform X1 [K04440; EC 2.7.11.24]
MAPK13 (131834189): mitogen-activated protein kinase 13 isoform X1 [K04441; EC 2.7.11.24]
MAPK14 (131834191): mitogen-activated protein kinase 14 isoform X1 [K04441; EC 2.7.11.24]
MAPK12 (131839655): mitogen-activated protein kinase 12 isoform X1 [K04441; EC 2.7.11.24]
MAPK11 (131839656): mitogen-activated protein kinase 11 [K04441; EC 2.7.11.24]
JUN (131809019): transcription factor Jun [K04448]
TP53 (131815809): cellular tumor antigen p53 isoform X1 [K04451]
AKT3 (131815063): RAC-gamma serine/threonine-protein kinase isoform X1 [K04456; EC 2.7.11.1]
AKT2 (131817507): RAC-beta serine/threonine-protein kinase isoform X1 [K04456; EC 2.7.11.1]
AKT1 (131837056): RAC-alpha serine/threonine-protein kinase [K04456; EC 2.7.11.1]
MAP3K14 (131817097): mitogen-activated protein kinase kinase kinase 14 [K04466; EC 2.7.11.25]
CHUK (131828549): inhibitor of nuclear factor kappa-B kinase subunit alpha isoform X1 [K04467; EC 2.7.11.10]
NFKB2 (131828505): nuclear factor NF-kappa-B p100 subunit [K04469]
CCND1 (131817001): G1/S-specific cyclin-D1 [K04503]
STAT3 (131816590): signal transducer and activator of transcription 3 isoform X1 [K04692]
IRF9 (131836390): interferon regulatory factor 9 [K04693]
BID (131838342): BH3-interacting domain death agonist [K04726]
MYD88 (131824370): myeloid differentiation primary response protein MyD88 isoform X1 [K04729]
IRAK1 (131820794): interleukin-1 receptor-associated kinase 1 isoform X1 [K04730; EC 2.7.11.1]
IRAK4 (131838863): interleukin-1 receptor-associated kinase 4 isoform X1 [K04733; EC 2.7.11.1]
NFKBIA (131836470): NF-kappa-B inhibitor alpha [K04734]
RELA (131815578): transcription factor p65 [K04735]
IFNAR1 (131825324): interferon alpha/beta receptor 1 [K05130]
IL6 (131829493): interleukin-6 [K05405]
TBK1 (131839098): serine/threonine-protein kinase TBK1 isoform X1 [K05410; EC 2.7.11.10]
IRF3 (131817460): interferon regulatory factor 3 [K05411]
131812130: interferon alpha-1/2-like [K05414]
131812466: interferon alpha-1/2-like [K05414]
131812513: interferon alpha-1/2-like [K05414]
131812526: interferon alpha-14-like [K05414]
131812530: interferon alpha-1/2-like [K05414]
131812531: interferon alpha-1/2-like [K05414]
131812533: interferon alpha-1/2-like [K05414]
131812535: interferon alpha-1/2-like [K05414]
131812554: interferon alpha-3-like [K05414]
131812572: interferon alpha-1/2-like [K05414]
131812581: interferon alpha-1/2-like [K05414]
131812595: interferon alpha-1/2-like [K05414]
131812613: interferon alpha-1/2-like [K05414]
131812617: interferon alpha-1/2-like [K05414]
131812618: interferon alpha-1/2-like [K05414]
131812658: interferon alpha-1/2-like [K05414]
131812659: interferon alpha-1/2-like [K05414]
131812838: interferon alpha-1/2-like [K05414]
IFNB1 (131813182): interferon beta [K05415]
TAP1 (131834271): ATP-binding cassette, subfamily B (MDR/TAP), member 2 [K05653; EC 7.4.2.14]
TAP2 (131834272): ATP-binding cassette, subfamily B (MDR/TAP), member 3 [K05654; EC 7.4.2.14]
ITGAL (131819303): integrin alpha-L isoform X1 [K05718]
LYN (131826820): tyrosine-protein kinase Lyn isoform X1 [K05854; EC 2.7.10.2]
SYK (131813239): tyrosine-protein kinase SYK isoform X1 [K05855; EC 2.7.10.2]
PLCG2 (131818792): 1-phosphatidylinositol 4,5-bisphosphate phosphodiesterase gamma-2 [K05859; EC 3.1.4.11]
NFKBIE (131834033): NF-kappa-B inhibitor epsilon [K05872]
RBPJL (131807576): recombining binding protein suppressor of hairless-like protein [K06053]
RBPJ (131825151): recombining binding protein suppressor of hairless isoform X1 [K06053]
HES1 (131824711): transcription factor HES-1 [K06054]
SNW1 (131836816): SNW domain-containing protein 1 [K06063]
NCOR2 (131811233): nuclear receptor co-repressor 2 [K06065]
CIRSR (131827075): CBF1 interacting corepressor [K06066]
HDAC1 (131809310): histone deacetylase 1 [K06067; EC 3.5.1.98]
HDAC2 (131833482): histone deacetylase 2 isoform X1 [K06067; EC 3.5.1.98]
CD44 (131811267): CD44 antigen isoform X1 [K06256]
131836621: T-cell surface glycoprotein CD3 delta chain [K06450]
131836598: T-cell surface glycoprotein CD3 epsilon chain isoform X1 [K06451]
131836608: T-cell surface glycoprotein CD3 gamma chain [K06452]
CD247 (131814729): T-cell surface glycoprotein CD3 zeta chain isoform X1 [K06453]
CD19 (131819711): B-lymphocyte antigen CD19 isoform X1 [K06465]
FCER2 (131823438): low affinity immunoglobulin epsilon Fc receptor [K06468]
ICAM1 (131823508): intercellular adhesion molecule 1 [K06490]
CD58 (131808941): CD58 antigen [K06492]
RB1 (131813843): retinoblastoma-associated protein [K06618]
E2F3 (131834799): transcription factor E2F3 isoform X1 [K06620]
CDKN1B (131839026): cyclin-dependent kinase inhibitor 1B [K06624]
CDKN1A (131833891): cyclin-dependent kinase inhibitor 1 [K06625]
CCNE1 (131818272): G1/S-specific cyclin-E1 isoform X1 [K06626]
CCNE2 (131826589): G1/S-specific cyclin-E2 [K06626]
CCNA1 (131813995): cyclin-A1 [K06627]
CCNA2 (131828525): cyclin-A2 [K06627]
MDM2 (131839136): E3 ubiquitin-protein ligase Mdm2 isoform X1 [K06643; EC 2.3.2.27]
ADRM1 (131808593): proteasomal ubiquitin receptor ADRM1 [K06691]
131832674: H-2 class I histocompatibility antigen, Q10 alpha chain-like isoform X1 [K06751]
131833285: patr class I histocompatibility antigen, alpha chain E-like [K06751]
131834381: DLA class I histocompatibility antigen, A9/A9 alpha chain-like isoform X1 [K06751]
131834384: DLA class I histocompatibility antigen, A9/A9 alpha chain-like isoform X1 [K06751]
131834396: HLA class I histocompatibility antigen, alpha chain G-like isoform X1 [K06751]
131830546: LOW QUALITY PROTEIN: SLA class II histocompatibility antigen, DQ haplotype D alpha chain-like [K06752]
131833234: LOW QUALITY PROTEIN: HLA class II histocompatibility antigen, DP alpha 1 chain [K06752]
131834264: HLA class II histocompatibility antigen, DP beta 1 chain-like [K06752]
131834265: HLA class II histocompatibility antigen, DO alpha chain isoform X1 [K06752]
131834269: HLA class II histocompatibility antigen, DM alpha chain isoform X1 [K06752]
131834270: HLA class II histocompatibility antigen, DM beta chain isoform X1 [K06752]
131834274: HLA class II histocompatibility antigen, DO beta chain [K06752]
131834279: HLA class II histocompatibility antigen, DQ beta 2 chain-like isoform X1 [K06752]
131834280: HLA class II histocompatibility antigen, DQ beta 1 chain-like isoform X1 [K06752]
131834281: HLA class II histocompatibility antigen, DQ alpha 2 chain-like [K06752]
131834282: SLA class II histocompatibility antigen, DQ haplotype D alpha chain-like [K06752]
131834285: DLA class II histocompatibility antigen, DR-1 beta chain-like isoform X1 [K06752]
131834286: HLA class II histocompatibility antigen, DR alpha chain [K06752]
131834287: LOW QUALITY PROTEIN: HLA class II histocompatibility antigen, DR alpha chain [K06752]
IKBKB (131820342): inhibitor of nuclear factor kappa-B kinase subunit beta isoform X1 [K07209; EC 2.7.11.10]
IKBKG (131822182): NF-kappa-B essential modulator isoform X1 [K07210]
IKBKE (131814541): inhibitor of nuclear factor kappa-B kinase subunit epsilon [K07211; EC 2.7.11.10]
BTK (131821271): Bruton agammaglobulinemia tyrosine kinase [K07370; EC 2.7.10.2]
BLNK (131828604): B-cell linker protein [K07371]
VIM (131838227): vimentin isoform X1 [K07606]
B2M (131836222): beta-2-microglobulin [K08055]
PDIA3 (131836204): protein disulfide-isomerase A3 [K08056; EC 5.3.4.1]
CALR (131823596): calreticulin [K08057]
TAPBP (131834248): TAP binding protein (tapasin) [K08058]
131829521: cytochrome c [K08738]
131833963: cytochrome c [K08738]
131834139: cytochrome c [K08738]
RELB (131818105): transcription factor RelB isoform X1 [K09253]
RUNX3 (131809156): runt-related transcription factor 3 isoform X1 [K09279]
E2F2 (131809711): transcription factor E2F2 [K09389]
IRF7 (131818289): interferon regulatory factor 7 isoform X1 [K09447]
TRAF5 (131815325): TNF receptor-associated factor 5 isoform X1 [K09849]
DDB2 (131812400): DNA damage-binding protein 2 [K10140]
CCND2 (131838412): G1/S-specific cyclin-D2 [K10151]
CCND3 (131833967): G1/S-specific cyclin-D3 isoform X1 [K10152]
TLR2 (131831467): toll-like receptor 2 [K10159]
NEDD4 (131835843): E3 ubiquitin-protein ligase NEDD4 isoform X1 [K10591; EC 2.3.2.26]
SEM1 (131829409): 26S proteasome complex subunit SEM1 [K10881]
JAK1 (131809752): tyrosine-protein kinase JAK1 isoform X1 [K11217; EC 2.7.10.2]
JAK3 (131823743): tyrosine-protein kinase JAK3 isoform X1 [K11218; EC 2.7.10.2]
TYK2 (131823516): non-receptor tyrosine-protein kinase TYK2 isoform X1 [K11219; EC 2.7.10.2]
STAT1 (131827656): signal transducer and activator of transcription 1-alpha/beta isoform X1 [K11220]
STAT2 (131838598): signal transducer and activator of transcription 2 isoform X1 [K11221]
SIN3A (131835759): paired amphipathic helix protein Sin3a isoform X1 [K11644]
USP7 (131819143): ubiquitin carboxyl-terminal hydrolase 7 [K11838; EC 3.4.19.12]
TNFAIP3 (131833753): tumor necrosis factor alpha-induced protein 3 isoform X1 [K11859; EC 3.4.19.12]
ISG15 (131810356): ubiquitin cross-reactive protein [K12159]
131810358: ubiquitin cross-reactive protein [K12159]
RIGI (131812515): ATP-dependent RNA helicase DDX58 [K12646; EC 5.6.2.6]
MAVS (131807997): mitochondrial antiviral-signaling protein [K12648]
CXCL10 (131822799): C-X-C motif chemokine 10 [K12671]
BAK1 (131834235): bcl-2 homologous antagonist/killer isoform X1 [K14021]
131811001: 2'-5'-oligoadenylate synthetase [K14216; EC 2.7.7.84]
OAS1 (131811191): 2'-5'-oligoadenylate synthetase [K14216; EC 2.7.7.84]
EIF2AK2 (131840546): eukaryotic translation initiation factor 2-alpha kinase 2 [K16195; EC 2.7.11.1]
BCL2L11 (131840447): bcl-2-like protein 11 isoform X1 [K16341]
E2F1 (131807833): transcription factor E2F1 isoform X1 [K17454]
SAP30L (131831811): histone deacetylase complex subunit SAP30 [K19202]
SAP30 (131833822): histone deacetylase complex subunit SAP30 [K19202]
TAPBPL (131838436): tapasin-related protein [K28445]

This pathway is Epstein-Barr virus infection - Mustela lutreola (European mink).
KEGG pathway mlk05169
Class: Human Diseases > Infectious disease: viral

Epstein-Barr virus (EBV) is a gamma-herpes virus that widely infects human populations predominantly at an early age but remains mostly asymptomatic. EBV has been linked to a wide spectrum of human malignancies, including nasopharyngeal carcinoma and other hematologic cancers, like Hodgkin's lymphoma, Burkitt's lymphoma (BL), B-cell immunoblastic lymphoma in HIV patients, and posttransplant-associated lymphoproliferative diseases.  EBV has the unique ability to establish life-long latent infection in primary human B lymphocytes. During latent infection, EBV expresses a small subset of genes, including 6 nuclear antigens (EBNA-1, -2, -3A, -3B, -3C, and -LP), 3 latent membrane proteins (LMP-1, -2A, and -2B), 2 small noncoding RNAs (EBER-1 and 2). On the basis of these latent gene expression, three different latency patterns associated with the types of cancers are recognized.
